MapMan bin: RNA processing > pre-mRNA splicing > U1/U2/U4/U5-associated Sm accessory ribonucleoprotein complex > component Sm-E
Species: Schrenkiella parvula
Database: MapMan bin assignment (PLAZA 5.0)
Identifier: 16.2.2.5
Parent bin: RNA processing > pre-mRNA splicing > U1/U2/U4/U5-associated Sm accessory ribonucleoprotein complex

Genes assigned to this bin (2):
- Sp7g28200
- Sp3g32240
